Chromatin organisation > post-translational histone modification > PRC1 bifunctional histone ubiquitination and methylation reader complex > associated factors > regulatory protein (VAL)
Oryza brachyantha, MapMan bin assignment (PLAZA 5.0)

Identifier: 12.3.6.2.3
Parent bin: Chromatin organisation > post-translational histone modification > PRC1 bifunctional histone ubiquitination and methylation reader complex > associated factors

Genes assigned to this bin (2):
- LOC102713835 (B3 domain-containing protein Os07g0679700)
- OB07G24510
